Organism: Salipiger pallidus. Proteins placed by automatic annotation (unreviewed entries).

Member: 6-carboxytetrahydropterin synthase (EC 4.1.2.50). Genes: GCM10011415_04050 (A0A8J2ZGX1)
  7,8-dihydroneopterin 3'-triphosphate + H2O = 6-carboxy-5,6,7,8-tetrahydropterin + triphosphate + acetaldehyde + 2 H(+) [RHEA:27966]
Member: 7-carboxy-7-deazaguanine synthase (EC 4.3.99.3). Genes: exsE (GCM10011415_04060, A0A8J3EEY7)
  6-carboxy-5,6,7,8-tetrahydropterin + H(+) = 7-carboxy-7-carbaguanine + NH4(+) [RHEA:27974]
Member: 7-cyano-7-deazaguanine synthase (EC 6.3.4.20). Genes: queC (GCM10011415_04040, A0A8J2ZGZ0)
  7-carboxy-7-carbaguanine + NH4(+) + 2 ATP = 7-cyano-7-carbaguanine + 2 AMP + 2 diphosphate + 2 H(+) [RHEA:27982]

Pathway: 7-cyano-7-deazaguanine biosynthesis (purine metabolism) in Salipiger pallidus.
